A KEGG organism pathway
Organism: Paracoccus stylophorae (Prokaryotes > Bacteria > Alphaproteobacteria > Paracoccus)
Derived from the reference map by orthology, which does not show that the pathway is active here.

Reactions:
* 1-Acyl-sn-glycerol 3-phosphate => Phosphatidate. Phosphatidate + CoA <=> 1-Acyl-sn-glycerol 3-phosphate + Acyl-CoA (R02241, EC 2.3.1.51). Catalysed by 1-acyl-sn-glycerol-3-phosphate acyltransferase: JHW45_03325.
* UDP-glucose => UDP-6-sulfoquinovose. UDP-glucose + Sulfite <=> UDP-6-sulfoquinovose + H2O (R05775, EC 3.13.1.1). Catalysed by UDP-sulfoquinovose synthase: JHW45_09940.
* Glycerol => sn-Glycerol 3-phosphate. ATP + Glycerol <=> ADP + sn-Glycerol 3-phosphate (R00847, EC 2.7.1.30). Catalysed by glycerol kinase: glpK (JHW45_00640).
* Acyl phosphate + sn-Glycerol 3-phosphate => 1-Acyl-sn-glycerol 3-phosphate. Acyl phosphate + sn-Glycerol 3-phosphate <=> 1-Acyl-sn-glycerol 3-phosphate + Orthophosphate (R12241, EC 2.3.1.275). Catalysed by acyl phosphate:glycerol-3-phosphate acyltransferase: plsY (JHW45_16290).
* D-Glyceraldehyde <=> D-Glycerate. D-Glyceraldehyde + NAD+ + H2O <=> D-Glycerate + NADH + H+ (R01752, EC 1.2.1.3). Catalysed by aldehyde dehydrogenase (NAD+): JHW45_10330, JHW45_13320, JHW45_14415.
* D-Glycerate => 2-Phospho-D-glycerate. D-Glycerate + ATP <=> 2-Phospho-D-glycerate + ADP (R08572, EC 2.7.1.165). Catalysed by glycerate 2-kinase: JHW45_02220.
* Acyl-[acyl-carrier protein] => Acyl phosphate. Acyl-[acyl-carrier protein] + Orthophosphate <=> Acyl phosphate + Acyl-carrier protein (R12240, EC 2.3.1.274). Catalysed by phosphate acyltransferase: plsX (JHW45_13665).

Compounds on the reference map, across all species:
UDP-glucose; Acyl-CoA; sn-Glycerol 3-phosphate; D-Glucose 1-phosphate; Glycerone phosphate; Glycerol; Fatty acid; Acyl-[acyl-carrier protein]; Glycerone; 3-Phospho-D-glycerate; D-Glycerate; Phosphatidate; Triacylglycerol; D-Glyceraldehyde; 2-Phospho-D-glycerate; 1,2-Diacyl-sn-glycerol; 1-Acyl-sn-glycerol 3-phosphate; 3-Hydroxypropanal; 1-Acylglycerol; Acyl phosphate; Propane-1,3-diol; 1,2-Diacyl-3-beta-D-galactosyl-sn-glycerol; 3-D-Glucosyl-1,2-diacylglycerol; 2-Acyl-3-O-(beta-D-galactosyl)-sn-glycerol; 1,2-Diacyl-3-[3-(alpha-D-N-acetylneuraminyl)-beta-D-galactosyl]-sn-glycerol; 3-beta-D-Galactosyl-sn-glycerol; Digalactosyl-diacylglycerol; Acyl1-monogalactosyl-diacylglycerol; Diglucosyldiacylglycerol; Glycerophosphoglycoglycerolipid; Lipoteichoic acid; 1,2-Diacyl-3-alpha-D-glucosyl-sn-glycerol; alpha-Kojibiosyldiacylglycerol; UDP-6-sulfoquinovose; Sulfoquinovosyldiacylglycerol; Glycerophosphoglycoglycerolipid; Lipoteichoic acid; 1,2-Diacyl-3-O-[beta-D-galactosyl-(1->6)-beta-D-galactosyl]-sn-glycerol

Name of this pathway: Glycerolipid metabolism - Paracoccus stylophorae
KEGG pathway pstl00561
Class: Metabolism > Lipid metabolism

Related pathways:
* Glycolysis / Gluconeogenesis; Fatty acid degradation; Glycerophospholipid metabolism
